Kinesins

Organism: Mus musculus
Source: Reactome R-MMU-983189; GO: microtubule-based movement (GO:0007018)

Inferred computationally, by protein orthology, from the curated human pathway; names of forms and residue numbers follow that pathway's proteins.

Evidence (PubMed): 19851335, 15479732, 18626067, 20930137

Part of: Factors involved in megakaryocyte development and platelet production

Steps in order:

(1) Kinesin-5 is a homotetramer
Equation: 4 KIF11 → Kinesin-5 homotetramer
Compartment: cytosol
Where:
  Kinesin-5 homotetramer = complex of 4 KIF11
Evidence (PubMed): 8548803, 17846176, 8083185, 15875026
Followed by: step 8

(2) Kinesin-3 is a dimer
Equation: 2 Kinesin-3 monomers → Kinesin-3 dimers
Compartment: cytosol
Where:
  Kinesin-3 monomers = any of KIF3A, Kif3b
  Kinesin-3 dimers = any of KIF3A dimer, KIF3B dimer
  KIF3A dimer = complex of 2 KIF3A
  KIF3B dimer = complex of 2 Kif3b
Evidence (PubMed): 9548721, 7539720, 7528108, 19338388
Followed by: step 8

(3) Kinesin-7 is a dimer
Equation: 2 CENPE → CENP-E dimer
Compartment: cytosol
Where:
  CENP-E dimer = complex of 2 CENPE
Evidence (PubMed): 12361599, 8743943, 18342609, 2022189
Followed by: step 8

(4) Kinesin-1 is a heterotetramer
Equation: 2 KLC1,KLC2,KLC3,KLC4 + 2 Kinesin-1 heavy chain → Kinesin-1
Compartment: cytosol
Where:
  KLC1,KLC2,KLC3,KLC4 = any of KLC1, KLC2, KLC3, KLC4
  Kinesin-1 heavy chain = any of KIF5A, KIF5B
  Kinesin-1 = complex of 2 KLC1,KLC2,KLC3,KLC4, 2 Kinesin-1 heavy chain
Evidence (PubMed): 3134048, 3130248, 1607388, 20547877
Followed by: step 8

(5) Chromokinesins form dimers
Equation: 2 Chromokinesin monomers → Chromokinesin dimers
Compartment: cytosol
Where:
  Chromokinesin monomers = any of KIF4, KIF22
  KIF4 = any of KIF4A, KIF4B
  Chromokinesin dimers = any of Kinesin-10, Kinesin-4 homodimers
  Kinesin-10 = complex of 2 KIF22
  Kinesin-4 homodimers = any of KIF4A homodimer, KIF4B homodimer
  KIF4A homodimer = complex of 2 KIF4A
  KIF4B homodimer = complex of 2 KIF4B
Evidence (PubMed): 7929562, 15946846, 12606572, 15326200, 8599929
Followed by: step 8

(6) Kinesin-6 and RACGAP1 form the heterotetrameric complex centralspindlin
Equation: 2 Kinesin-6 + 2 Racgap1 → Centralspindlin
Compartment: cytosol
Where:
  Kinesin-6 = any of KIF23, KIF20A
  Centralspindlin = complex of 2 Kinesin-6, 2 Racgap1
Evidence (PubMed): 11782313, 1406973
Followed by: step 8

(7) Kinesin-13 is a dimer
Equation: 2 Kinesin-13 monomers → Kinesin-13 dimers
Compartment: cytosol
Where:
  Kinesin-13 monomers = any of KIF2B, KIF2A, KIF2C
  Kinesin-13 dimers = any of KIF2A dimer, KIF2B dimer, MCAK dimer
  KIF2A dimer = complex of 2 KIF2A
  KIF2B dimer = complex of 2 KIF2B
  MCAK dimer = complex of 2 KIF2C
Evidence (PubMed): 7822426, 17538014, 9989498
Followed by: step 8

(8) Kinesins bind microtubules
Equation: Kinesins + Microtubule → Kinesins:microtubule
Compartment: cytosol
Where:
  Kinesins = any of Kinesin-1, Kinesin-2, Kinesin-3 dimers, Chromokinesin dimers, Kinesin-5 homotetramer, Centralspindlin, KIF18A dimer, CENP-E dimer, KIF26A, KIF15 dimer, Kinesin-13 dimers, KIF1C, KIF1A, KIF26B, KIF12, KIF13B, KIF16B, KIF18B, KIF19 (Kif19a), KIF1B, KIF20B, KIF21A, KIF21B, KIF27, KIF28P, KIF6, KIFC2, Kif9 dimer, Kinesin-14
  Kinesin-2 = complex of KIFAP3, KIF3A, KIF3A partners
  KIF3A partners = any of Kif3b, KIF3C
  KIF18A dimer = complex of 2 KIF18A
  KIF15 dimer = complex of 2 KIF15
  Kif9 dimer = complex of 2 Kif9
  Kinesin-14 = complex of 2 Homologues of KIFC1
  Homologues of KIFC1 = any of KIFC1 (Kifc5b), KIFC1
  Microtubule = complex of 13 Microtubule protofilament
  Kinesins:microtubule = complex of Kinesins, Microtubule
Evidence (PubMed): 7929562, 2521221, 2522352, 10872464, 16262723, 20018897, 15326200, 8606779, 19116309, 1607388, 8606780
Followed by: step 9

(9) Kinesins move along microtubules consuming ATP
Equation: Kinesins:microtubule + ATP → Kinesins:microtubule + ADP
Compartment: cytosol
Evidence (PubMed): 20160108, 2142332, 10872464, 20018897, 12368902, 10617199, 8602245

Genes (42): Cenpe, Kif11, Kif12, Kif13b, Kif15, Kif16b, Kif18a, Kif18b, Kif19a, Kif1a, Kif1b, Kif1c, Kif20a, Kif20b, Kif21a, Kif21b, Kif22, Kif23, Kif26a, Kif26b, Kif27, Kif28, Kif2a, Kif2b, Kif2c, Kif3a, Kif3b, Kif3c, Kif4, Kif5a, Kif5b, Kif6, Kif9, Kifap3, Kifc1, Kifc2, Kifc5b, Klc1, Klc2, Klc3, Klc4, Racgap1